Hexose metabolism in Nasonia vitripennis

Class: Carbohydrate metabolism. Proteins placed by automatic annotation (unreviewed entries).

Member: aldose 1-epimerase (EC 5.1.3.3). Genes: 100118860 (A0A7M7H7T3), LOC100117765 (A0A7M7IPI5)
  alpha-D-glucose = beta-D-glucose [RHEA:10264]
  alpha-D-galactose = beta-D-galactose [RHEA:28675]
Member: hexokinase (EC 2.7.1.1); glucokinase (EC 2.7.1.2). Genes: LOC100121683 (A0A7M7GI16)
  D-glucose + ATP = D-glucose 6-phosphate + ADP + H(+) [RHEA:17825]
  a D-hexose + ATP = a D-hexose 6-phosphate + ADP + H(+) [RHEA:22740]
  D-fructose + ATP = D-fructose 6-phosphate + ADP + H(+) [RHEA:16125]
  D-mannose + ATP = D-mannose 6-phosphate + ADP + H(+) [RHEA:11028]
